A KEGG organism pathway
Organism: Malus sylvestris (European crab apple) (Eukaryotes > Plants > Eudicots > Rose family)
Derived from the reference map by orthology, which does not show that the pathway is active here.

Genes
* 126597029: AMP deaminase-like [K01490; EC 3.5.4.6]
* 126619188: AMP deaminase-like [K01490; EC 3.5.4.6]
* 126584251: enolase [K01689; EC 4.2.1.11]
* 126593491: enolase [K01689; EC 4.2.1.11]
* 126599446: enolase 1, chloroplastic-like [K01689; EC 4.2.1.11]
* 126600155: enolase-like [K01689; EC 4.2.1.11]
* 126614909: cytosolic enolase 3-like [K01689; EC 4.2.1.11]
* 126626457: enolase 1, chloroplastic-like [K01689; EC 4.2.1.11]
* 126582467: tropomyosin 2 [K10374]
* 126613676: SUN domain-containing protein 1-like [K19347]

The pathway described above: Cytoskeleton in muscle cells - Malus sylvestris (European crab apple)
KEGG pathway msyl04820
Class: Cellular Processes > Cell motility
